Heme O biosynthesis in Acinetobacter brisouii CIP 110357

Class: Porphyrin-containing compound metabolism. Proteins placed by automatic annotation (unreviewed entries).

Sub-pathway: heme O from protoheme
Step 1 of 1: heme o synthase (EC 2.5.1.141). Genes: cyoE (P255_00891, V2UVP4)
  heme b + (2E,6E)-farnesyl diphosphate + H2O = Fe(II)-heme o + diphosphate [RHEA:28070]
